Organism: Oryza sativa Kitaake
Source: MapMan bin assignment (PLAZA 5.0)

Genes assigned to this bin (1):
- OsKitaake04g297500

MapMan bin: RNA processing > pre-mRNA splicing > U12-type-intron-specific minor spliceosome > U11/U12 small nuclear ribonucleoprotein particle (snRNP) > protein factor (U11/U12-25K)
Identifier: 16.2.4.2.2
Parent bin: RNA processing > pre-mRNA splicing > U12-type-intron-specific minor spliceosome > U11/U12 small nuclear ribonucleoprotein particle (snRNP)
